Histidine metabolism in Yersinia bercovieri ATCC 43970
Subsystem of AGORA2 Yersinia bercovieri ATCC 43970, a genome-scale metabolic model of Yersinia bercovieri ATCC 43970, version 2.01. It holds 18 reactions and 15 genes.

1. ATP phosphoribosyltransferase (ATPPRT), EC 2.4.2.17
   ATP + 5-Phospho-alpha-D-ribose 1-diphosphate => Diphosphate + 1-(5-Phosphoribosyl)-ATP  (cytosol)
   Genes: 349968.5.1928_1.peg
   MetaNetX MNXR68424

2. phosphoribosyl-ATP pyrophosphatase (PRATPP), EC 3.6.1.31
   H2O + 1-(5-Phosphoribosyl)-ATP => H+ + Diphosphate + 1-(5-Phosphoribosyl)-AMP  (cytosol)
   Genes: 349968.5.1935_5_4.peg
   MetaNetX MNXR4426

3. phosphoribosyl-AMP cyclohydrolase (PRAMPC), EC 3.5.4.19
   H2O + 1-(5-Phosphoribosyl)-AMP => 1-(5-Phosphoribosyl)-5-[(5-phosphoribosylamino)methylideneamino]imidazole-4-carboxamide  (cytosol)
   Genes: 349968.5.1935_5_4.peg
   MetaNetX MNXR4424

4. 1-(5-phosphoribosyl)-5-[(5-phosphoribosylamino)methylideneamino)imidazole-4-carboxamide isomerase (PRMICI), EC 5.3.1.16
   1-(5-Phosphoribosyl)-5-[(5-phosphoribosylamino)methylideneamino]imidazole-4-carboxamide <=> 5-[(5-phospho-1-deoxyribulos-1-ylamino)methylideneamino]-1-(5-phosphoribosyl)imidazole-4-carboxamide  (cytosol)
   Genes: 349968.5.1933_6.peg
   MetaNetX MNXR4439

5. Imidazole-glycerol-3-phosphate synthase (IG3PS), EC 2.4.2.-
   L-glutamine + 5-[(5-phospho-1-deoxyribulos-1-ylamino)methylideneamino]-1-(5-phosphoribosyl)imidazole-4-carboxamide => 5-Amino-1-(5-Phospho-D-ribosyl)imidazole-4-carboxamide + D-erythro-1-(Imidazol-4-yl)glycerol 3-phosphate + L-glutamate + H+  (cytosol)
   Genes: 349968.5.1932_7.peg
   MetaNetX MNXR31741

6. imidazoleglycerol-phosphate dehydratase (IGPDH), EC 4.2.1.19
   D-erythro-1-(Imidazol-4-yl)glycerol 3-phosphate => H2O + 3-(Imidazol-4-yl)-2-oxopropyl phosphate  (cytosol)
   Genes: 349968.5.1931_11_8.peg
   MetaNetX MNXR3090

7. Histidinol-phosphate aminotransferase (EC 2.6.1.9) (HSTPTr)
   2-Oxoglutarate + L-Histidinol phosphate <=> L-glutamate + 3-(Imidazol-4-yl)-2-oxopropyl phosphate  (cytosol)
   Genes: 349968.5.1930_9.peg
   MetaNetX MNXR31722

8. Nforglu[c] amidohydrolase (NFORGLUAH), EC 3.5.1.68
   H2O + N-Formyl-L-glutamate <=> Formate + L-glutamate  (cytosol)
   Genes: g.1013.peg.3618
   MetaNetX MNXR31971

9. histidinol-phosphatase (HISTP), EC 3.1.3.15
   H2O + L-Histidinol phosphate => L-Histidinol + phosphate  (cytosol)
   Genes: 349968.5.1931_11_8.peg
   MetaNetX MNXR2969

10. histidinol dehydrogenase (HISTD), EC 1.1.1.23
   H2O + L-Histidinol + 2 NAD+ => 3 H+ + L-histidine + 2 NADH  (cytosol)
   Genes: 349968.5.1929_15.peg
   MetaNetX MNXR2968

11. Histidase (HISD), EC 4.3.1.3
   L-histidine => Ammonium + Urocanate  (cytosol)
   Genes: g.1013.peg.438
   MetaNetX MNXR83116

12. Urocanase (URCN), EC 4.2.1.49
   H2O + Urocanate => 4-Imidazolone-5-propanoate  (cytosol)
   Genes: g.1013.peg.937
   KEGG R02914; MetaNetX MNXR105150

13. Imidazolonepropionase (IZPN), EC 3.5.2.7
   4-Imidazolone-5-propanoate + H2O => N-Formimidoyl-L-glutamate + H+  (cytosol)
   Genes: g.1013.peg.3183
   Rhea 23663; KEGG R02288; MetaNetX MNXR100896

14. formimidoylglutamase (FGLU), EC 3.5.3.8
   N-Formimidoyl-L-glutamate + H2O + H+ => Formamide + L-glutamate  (cytosol)
   Genes: g.1013.peg.2978
   MetaNetX MNXR33152

15. N-Formimino-L-glutamate iminohydrolase (NFLGLNH), EC 3.5.3.8
   N-Formimidoyl-L-glutamate + H2O + H+ <=> N-Formyl-L-glutamate + Ammonium  (cytosol)
   Genes: g.1013.peg.3674
   MetaNetX MNXR93753

16. Histidine Decarboxylase (HISDC), EC 4.1.1.22, 4.1.1.28
   H+ + L-histidine => CO2 + Histamine  (cytosol)
   Genes: g.1013.peg.1979
   Rhea 20843; KEGG R01167; MetaNetX MNXR100581

17. L-histidinol:NAD+ oxidoreductase (HISTDOX)
   L-Histidinol + NAD+ <=> H+ + L-Histidinal + NADH  (cytosol)
   Genes: g.1013.peg.3163 or g.1013.peg.3163
   MetaNetX MNXR58251

18. L-histidinal:NAD+ oxidoreductase (HISTLOX)
   H2O + L-Histidinal + NAD+ => 2 H+ + L-histidine + NADH  (cytosol)
   Genes: g.1013.peg.3163 or g.1013.peg.3163
   MetaNetX MNXR59227